Clusters of the STRING functional association network
Organism: Lactuca sativa

Mixed, incl. Positive regulation of dephosphorylation, and Protein of unknown function DUF761, plant: LSAT_5X144661, LSAT_6X3501, LSAT_2X35160, LSAT_5X151640, LSAT_5X181560
Mixed, incl. Protein of unknown function DUF863, plant, and The fantastic four family: LSAT_3X56361, LSAT_6X57400, LSAT_9X108461, LSAT_5X188280, LSAT_3X62121, LSAT_5X88001
Mixed, incl. F-box associated domain, type 1, and Jacalin-like lectin domain: LSAT_5X75460, LSAT_8X53241, LSAT_4X85401, LSAT_9X102901, LSAT_7X58341, LSAT_7X115861, LSAT_6X18420, LSAT_7X54640, LSAT_2X89521, LSAT_3X55860, LSAT_5X103481, LSAT_7X53941, LSAT_8X18560, LSAT_8X41020, LSAT_5X138701, LSAT_8X102541, LSAT_8X21881, LSAT_6X54221, LSAT_8X125040, LSAT_3X73681, LSAT_2X93821, LSAT_2X11421, LSAT_7X37001
Mixed, incl. Jacalin-like lectin domain, and Protein PHYTOCHROME KINASE SUBSTRATE: LSAT_5X75460, LSAT_8X53241, LSAT_4X85401, LSAT_7X115861, LSAT_6X18420, LSAT_7X54640, LSAT_2X89521, LSAT_3X55860, LSAT_5X103481, LSAT_7X53941, LSAT_8X18560, LSAT_5X138701, LSAT_8X102541, LSAT_8X21881, LSAT_6X54221, LSAT_3X73681, LSAT_2X93821, LSAT_2X11421
Mixed, incl. Protein PHYTOCHROME KINASE SUBSTRATE, and Protein LONGIFOLIA 1/2: LSAT_5X75460, LSAT_8X53241, LSAT_7X115861, LSAT_7X54640, LSAT_2X89521, LSAT_5X103481, LSAT_5X138701
Soybean trypsin inhibitor (Kunitz) family of protease inhibitors, and Jacalin-like lectin domain, plant: LSAT_4X85401, LSAT_3X55860, LSAT_8X18560, LSAT_8X102541, LSAT_8X21881
Mixed, incl. Domain of unknown function DUF4408, and C1 domain: LSAT_9X102901, LSAT_7X58341, LSAT_8X41020, LSAT_8X125040, LSAT_7X37001
Mixed, incl. ZCF37, and WPP domain-interacting protein 1/2/3: LSAT_5X75540, LSAT_6X60060, LSAT_7X87020, LSAT_7X115521, LSAT_7X47340, LSAT_7X47280, LSAT_5X92460, LSAT_5X27501, LSAT_8X126061, LSAT_9X26680, LSAT_2X90140, LSAT_1X24481, LSAT_6X110941, LSAT_2X83781, LSAT_7X98640
Mixed, incl. Plant protein of unknown function: LSAT_5X75540, LSAT_7X87020, LSAT_5X92460, LSAT_2X90140, LSAT_2X83781
Mixed, incl. WPP domain-interacting protein 1/2/3, and ZCF37: LSAT_7X115521, LSAT_7X47340, LSAT_5X27501, LSAT_8X126061, LSAT_1X24481
Mixed, incl. PLD-regulated protein1-like, and Zinc finger protein GIS3/ZFP5/ZFP6: LSAT_8X160440, LSAT_1X53040, LSAT_1X123940, LSAT_3X81200, LSAT_0X37380
Mixed, incl. F-box associated interaction domain, and Late embryogenesis abundant protein: LSAT_9X88661, LSAT_9X88600, LSAT_5X75380, LSAT_4X82801, LSAT_6X19780, LSAT_4X16300, LSAT_7X21100, LSAT_5X157901, LSAT_2X133440, LSAT_3X100140, LSAT_6X3180, LSAT_1X64221, LSAT_9X59200, LSAT_4X117460, LSAT_8X100241, LSAT_6X10100, LSAT_7X24341, LSAT_7X24741, LSAT_7X24861, LSAT_7X24441, LSAT_8X70141, LSAT_8X103180, LSAT_1X18141, LSAT_9X41620, LSAT_3X137381, LSAT_3X78360, LSAT_3X114060, LSAT_1X11580, LSAT_2X110141, LSAT_1X71940, LSAT_7X56340, LSAT_4X117861, LSAT_4X122120, LSAT_2X38441, LSAT_8X131700, LSAT_5X151620, LSAT_8X126220, LSAT_1X85420, LSAT_0X9981, LSAT_6X1860, LSAT_9X51301, LSAT_9X51401, LSAT_9X51481, LSAT_9X51601, LSAT_9X51281, LSAT_9X51341, LSAT_9X51501, LSAT_2X103381
Mixed, incl. Late embryogenesis abundant protein, and F-box associated interaction domain: LSAT_9X88661, LSAT_9X88600, LSAT_4X82801, LSAT_6X19780, LSAT_4X16300, LSAT_7X21100, LSAT_5X157901, LSAT_2X133440, LSAT_3X100140, LSAT_6X3180, LSAT_4X117460, LSAT_8X100241, LSAT_7X24341, LSAT_7X24741, LSAT_7X24861, LSAT_7X24441, LSAT_8X70141, LSAT_8X103180, LSAT_1X18141, LSAT_9X41620, LSAT_3X137381, LSAT_3X78360, LSAT_3X114060, LSAT_2X110141, LSAT_7X56340, LSAT_4X117861, LSAT_4X122120, LSAT_2X38441, LSAT_8X131700, LSAT_5X151620, LSAT_8X126220, LSAT_1X85420, LSAT_0X9981, LSAT_6X1860, LSAT_9X51301, LSAT_9X51401, LSAT_9X51481, LSAT_9X51601, LSAT_9X51281, LSAT_9X51341, LSAT_2X103381
Mostly uncharacterized, incl. Late embryogenesis abundant protein, and ARID/BRIGHT DNA binding domain: LSAT_9X88600, LSAT_4X82801, LSAT_6X19780, LSAT_4X16300, LSAT_7X21100, LSAT_5X157901, LSAT_2X133440, LSAT_3X100140, LSAT_6X3180, LSAT_4X117460, LSAT_7X24341, LSAT_7X24741, LSAT_7X24861, LSAT_7X24441, LSAT_8X70141, LSAT_8X103180, LSAT_1X18141, LSAT_9X41620, LSAT_3X137381, LSAT_3X78360, LSAT_3X114060, LSAT_2X110141, LSAT_4X117861, LSAT_4X122120, LSAT_2X38441, LSAT_5X151620, LSAT_8X126220, LSAT_1X85420, LSAT_6X1860, LSAT_9X51301, LSAT_9X51401, LSAT_9X51481, LSAT_9X51601, LSAT_9X51341, LSAT_2X103381
Mostly uncharacterized, incl. ARID/BRIGHT DNA binding domain, and Negative regulation of hormone metabolic process: LSAT_9X88600, LSAT_4X82801, LSAT_6X19780, LSAT_4X16300, LSAT_5X157901, LSAT_2X133440, LSAT_3X100140, LSAT_6X3180, LSAT_4X117460, LSAT_7X24741, LSAT_8X70141, LSAT_8X103180, LSAT_1X18141, LSAT_9X41620, LSAT_3X137381, LSAT_2X110141, LSAT_4X122120, LSAT_5X151620, LSAT_8X126220, LSAT_1X85420, LSAT_9X51301, LSAT_9X51481, LSAT_9X51341
Mostly uncharacterized, incl. ARID/BRIGHT DNA binding domain, and Negative regulation of hormone metabolic process: LSAT_9X88600, LSAT_4X82801, LSAT_6X19780, LSAT_4X16300, LSAT_2X133440, LSAT_6X3180, LSAT_4X117460, LSAT_8X70141, LSAT_1X18141, LSAT_9X41620, LSAT_3X137381, LSAT_2X110141, LSAT_4X122120, LSAT_5X151620, LSAT_8X126220, LSAT_9X51301, LSAT_9X51481, LSAT_9X51341
Mixed, incl. ARID/BRIGHT DNA binding domain, and Negative regulation of hormone metabolic process: LSAT_6X19780, LSAT_4X16300, LSAT_2X133440, LSAT_8X70141, LSAT_1X18141, LSAT_3X137381, LSAT_2X110141, LSAT_8X126220, LSAT_9X51301, LSAT_9X51341
Mixed, incl. Protein of unknown function DUF1639, and Protein of unknown function DUF868, plant: LSAT_6X19780, LSAT_4X16300, LSAT_2X133440, LSAT_1X18141, LSAT_9X51341
Mixed, incl. ARID/BRIGHT DNA binding domain, and Negative regulation of hormone metabolic process: LSAT_8X70141, LSAT_3X137381, LSAT_2X110141, LSAT_8X126220, LSAT_9X51301
Mixed, incl. Protein of unknown function DUF1666, and SRC2/BAP, C2 domain: LSAT_5X157901, LSAT_3X100140, LSAT_7X24741, LSAT_8X103180, LSAT_1X85420
Mixed, incl. Protein of unknown function DUF863, plant, and Late embryogenesis abundant protein: LSAT_7X21100, LSAT_7X24341, LSAT_7X24861, LSAT_7X24441, LSAT_3X78360, LSAT_3X114060, LSAT_4X117861, LSAT_2X38441, LSAT_6X1860, LSAT_9X51401, LSAT_9X51601, LSAT_2X103381
Mixed, incl. Ovate protein family, and DNA demethylase activity: LSAT_7X24341, LSAT_7X24861, LSAT_3X78360, LSAT_4X117861, LSAT_2X38441, LSAT_9X51601
Mixed, incl. Protein of unknown function DUF863, plant, and Late embryogenesis abundant protein: LSAT_7X24441, LSAT_3X114060, LSAT_6X1860, LSAT_9X51401, LSAT_2X103381
Mixed, incl. Plant protein of unknown function, and F-box associated interaction domain: LSAT_9X88661, LSAT_8X100241, LSAT_7X56340, LSAT_8X131700, LSAT_9X51281
Mixed, incl. Protein BRANCHLESS TRICHOME-like, and Karyogamy: LSAT_5X75380, LSAT_9X59200, LSAT_6X10100, LSAT_1X71940, LSAT_9X51501
Mixed, incl. F-box associated interaction domain, and Bet v I/Major latex protein: LSAT_5X168561, LSAT_1X69801, LSAT_1X69760, LSAT_9X61940, LSAT_9X61920, LSAT_9X62101, LSAT_4X144140, LSAT_4X143700, LSAT_7X103821, LSAT_4X13841, LSAT_9X104300, LSAT_2X10320, LSAT_5X161760, LSAT_5X161780, LSAT_5X161960, LSAT_6X301, LSAT_1X75200, LSAT_6X61400, LSAT_6X61500, LSAT_4X183980, LSAT_1X81180, LSAT_1X123481, LSAT_5X175081, LSAT_3X55361, LSAT_8X12640, LSAT_9X108041, LSAT_4X154280, LSAT_4X155820, LSAT_3X24620, LSAT_9X97301, LSAT_5X38300, LSAT_3X39620, LSAT_5X120481, LSAT_8X42480, LSAT_5X101640, LSAT_3X55161, LSAT_3X53001, LSAT_3X55121, LSAT_9X71421, LSAT_6X63900, LSAT_7X4401, LSAT_4X143560, LSAT_4X128680, LSAT_2X103401, LSAT_1X120281, LSAT_0X35421, LSAT_0X27001, LSAT_5X88021, LSAT_9X5460, LSAT_2X11461, LSAT_2X11561, LSAT_2X11501, LSAT_2X10560, LSAT_2X11481, LSAT_7X86261, LSAT_1X89501
Mixed, incl. F-box associated interaction domain, and Pathogenesis-related protein Bet v 1 family: LSAT_1X69801, LSAT_1X69760, LSAT_9X61940, LSAT_9X61920, LSAT_9X62101, LSAT_7X103821, LSAT_4X13841, LSAT_9X104300, LSAT_2X10320, LSAT_5X161760, LSAT_5X161780, LSAT_5X161960, LSAT_1X75200, LSAT_4X183980, LSAT_1X81180, LSAT_1X123481, LSAT_3X55361, LSAT_8X12640, LSAT_9X108041, LSAT_4X154280, LSAT_4X155820, LSAT_3X24620, LSAT_5X38300, LSAT_3X39620, LSAT_5X120481, LSAT_8X42480, LSAT_3X55161, LSAT_3X53001, LSAT_3X55121, LSAT_6X63900, LSAT_7X4401, LSAT_4X143560, LSAT_4X128680, LSAT_0X35421, LSAT_0X27001, LSAT_5X88021, LSAT_9X5460, LSAT_2X11461, LSAT_2X11561, LSAT_2X11501, LSAT_2X10560, LSAT_2X11481, LSAT_7X86261
Mixed, incl. F-box associated domain, and FBD: LSAT_9X61940, LSAT_9X61920, LSAT_9X62101, LSAT_7X103821, LSAT_9X104300, LSAT_2X10320, LSAT_5X161760, LSAT_5X161780, LSAT_1X75200, LSAT_4X183980, LSAT_1X81180, LSAT_3X55361, LSAT_8X12640, LSAT_4X154280, LSAT_4X155820, LSAT_5X38300, LSAT_3X39620, LSAT_8X42480, LSAT_6X63900, LSAT_4X128680, LSAT_5X88021, LSAT_2X11461, LSAT_2X11501, LSAT_2X10560, LSAT_2X11481
Mixed, incl. Wall-associated receptor kinase, C-terminal, and F-box associated interaction domain: LSAT_9X61940, LSAT_9X62101, LSAT_7X103821, LSAT_9X104300, LSAT_2X10320, LSAT_5X161760, LSAT_1X75200, LSAT_4X183980, LSAT_3X55361, LSAT_8X12640, LSAT_4X154280, LSAT_4X155820, LSAT_8X42480, LSAT_6X63900, LSAT_4X128680, LSAT_5X88021, LSAT_2X11461, LSAT_2X11501, LSAT_2X11481
Mixed, incl. Wall-associated receptor kinase, C-terminal, and GET complex: LSAT_9X61940, LSAT_7X103821, LSAT_2X10320, LSAT_1X75200, LSAT_3X55361, LSAT_8X12640, LSAT_4X154280, LSAT_4X155820, LSAT_8X42480, LSAT_6X63900, LSAT_4X128680, LSAT_2X11461
Mixed, incl. GET complex, and FBD: LSAT_9X61940, LSAT_1X75200, LSAT_3X55361, LSAT_4X154280, LSAT_6X63900, LSAT_2X11461
Mixed, incl. F-box associated, and FBD domain: LSAT_9X62101, LSAT_9X104300, LSAT_5X161760, LSAT_4X183980, LSAT_5X88021, LSAT_2X11501, LSAT_2X11481
Suv3, C-terminal domain 1, and Mitochondrial Uncoupling: LSAT_5X155321, LSAT_2X68300, LSAT_4X29301, LSAT_0X46020, LSAT_8X50180
Mixed, incl. FBD, and poly(A)-specific ribonuclease activity: LSAT_9X61920, LSAT_5X161780, LSAT_5X38300, LSAT_3X39620, LSAT_2X10560
Mixed, incl. Positive regulation of cell population proliferation, and Dehydrin, conserved site: LSAT_1X69801, LSAT_1X69760, LSAT_4X13841, LSAT_5X161960, LSAT_1X123481, LSAT_9X108041, LSAT_3X24620, LSAT_5X120481, LSAT_3X55161, LSAT_3X53001, LSAT_3X55121, LSAT_7X4401, LSAT_4X143560, LSAT_0X35421, LSAT_0X27001, LSAT_9X5460, LSAT_2X11561, LSAT_7X86261
Mixed, incl. Dehydrin, conserved site, and Late embryogenesis abundant protein: LSAT_1X69801, LSAT_1X123481, LSAT_9X108041, LSAT_5X120481, LSAT_3X55161, LSAT_3X53001, LSAT_3X55121, LSAT_7X4401, LSAT_0X35421, LSAT_9X5460
Mixed, incl. Dehydrin, conserved site, and Positive regulation of cell population proliferation: LSAT_1X69801, LSAT_1X123481, LSAT_5X120481, LSAT_3X53001, LSAT_7X4401
Mixed, incl. Late embryogenesis abundant protein, and Dehydrin, conserved site: LSAT_9X108041, LSAT_3X55161, LSAT_3X55121, LSAT_0X35421, LSAT_9X5460
F-box associated domain, type 1, and Pathogenesis-related protein Bet v 1 family: LSAT_1X69760, LSAT_4X13841, LSAT_3X24620, LSAT_0X27001, LSAT_2X11561
Mixed, incl. Histone H3-K4 demethylation, and Pathogenesis-related protein Bet v I family: LSAT_5X168561, LSAT_4X144140, LSAT_4X143700, LSAT_6X301, LSAT_6X61400, LSAT_6X61500, LSAT_5X175081, LSAT_9X97301, LSAT_5X101640, LSAT_9X71421, LSAT_2X103401, LSAT_1X120281, LSAT_1X89501
